Organism: Calyptomena viridis. Proteins placed by automatic annotation (unreviewed entries).

Member: protein xylosyltransferase (EC 2.4.2.26). Genes: Xylt2 (CALVIR_R12585, A0A851CQJ8), Xylt1 (CALVIR_R06751, A0A851CSP1)
  L-seryl-[protein] + UDP-alpha-D-xylose = 3-O-(beta-D-xylosyl)-L-seryl-[protein] + UDP + H(+) [RHEA:50192]

Pathway: chondroitin sulfate biosynthesis (glycan metabolism) in Calyptomena viridis.
